Organism: Pseudotabrizicola alkalilacus. Proteins placed by automatic annotation (unreviewed entries).

Sub-pathway: N-formimidoyl-L-glutamate from L-histidine
Step 1 of 3: histidine ammonia-lyase (EC 4.3.1.3). Genes: hutH (D1012_18535, A0A411YYH5)
  L-histidine = trans-urocanate + NH4(+) [RHEA:21232]
Step 2 of 3: urocanate hydratase (EC 4.2.1.49). Genes: hutU (D1012_18525, A0A411YY06)
  4-imidazolone-5-propanoate = trans-urocanate + H2O [RHEA:13101]
Step 3 of 3: imidazolonepropionase (EC 3.5.2.7). Genes: hutI (D1012_18540, A0A411YYI8)
  4-imidazolone-5-propanoate + H2O = N-formimidoyl-L-glutamate [RHEA:23660]

Pathway: L-histidine degradation into L-glutamate (amino-acid degradation) in Pseudotabrizicola alkalilacus.
